Organism: Dioscorea dumetorum
Source: MapMan bin assignment (PLAZA 5.0)

Genes assigned to this bin (9):
DDU521G0479, DDU234G0009, DDU314G0113, DDU606G0048, DDU607G0003, DDU386G0017, DDU611G0018, DDU413G0026, DDU565G0118

MapMan bin: Protein modification > phosphorylation > TKL protein kinase superfamily > protein kinase (LRR-XV)
Identifier: 18.4.1.15
Parent bin: Protein modification > phosphorylation > TKL protein kinase superfamily
